Organism: Zoysia japonica ssp. nagirizaki
Source: MapMan bin assignment (PLAZA 5.0)

Genes assigned to this bin (1):
- Zjn_sc00184.1.g00220.1.sm.mkhc

MapMan bin: Solute transport > carrier-mediated transport > VIT family > metal cation transporter (MEB)
Identifier: 24.2.12.2
Parent bin: Solute transport > carrier-mediated transport > VIT family
